Protein modification > glycosylation > N-linked glycosylation > dolichol-phosphate-linked oligosaccharide precursor assembly > UDP-N-acetylglucosamine-phosphate transferase (ALG7)
Salvia bowleyana, MapMan bin assignment (PLAZA 5.0)

Identifier: 18.1.1.4.1
Parent bin: Protein modification > glycosylation > N-linked glycosylation > dolichol-phosphate-linked oligosaccharide precursor assembly

Genes assigned to this bin (1):
- SalBow1G2954
